GMP biosynthesis in Actinotignum schaalii FB123-CNA-2

Class: Purine metabolism. Proteins placed by automatic annotation (unreviewed entries).

Sub-pathway: GMP from XMP (L-Gln route)
Step 1 of 1: GMP synthase (glutamine-hydrolyzing) (EC 6.3.5.2). Genes: guaA (HMPREF9237_01425, S2VJI9)
  XMP + L-glutamine + ATP + H2O = GMP + L-glutamate + AMP + diphosphate + 2 H(+) [RHEA:11680]
